Nucleotide-sugar metabolism in Lactiplantibacillus plantarum WCFS1

Class: Carbohydrate metabolism. Proteins placed by automatic annotation (unreviewed entries).

Member: UTP--glucose-1-phosphate uridylyltransferase (EC 2.7.7.9). Genes: galU (lp_0757, F9ULY4)
  alpha-D-glucose 1-phosphate + UTP + H(+) = UDP-alpha-D-glucose + diphosphate [RHEA:19889]
